One subsystem of EMBL GEMs Luteibacter yeojuensis SU11, a genome-scale metabolic model of Luteibacter yeojuensis SU11: 4 reactions and 1 gene.
The model file names no subsystems; reactions are grouped by the subsystem or pathway that their identifiers have in BiGG, VMH, KEGG or MetaCyc, so a group may be only a fragment of its pathway.

- CoA + 4 H+ + O-Succinylbenzoyl-CoA <=> Succinyl-CoA + Benzoyl-CoA in the cytosol. Benzoylsuccinyl-CoA thiolase, no gene assigned.
- 4 H+ + Succinyl-CoA + Benzoate <=> Succinate + Benzoyl-CoA in the cytosol. Succinyl:benzoate CoA transferase, no gene assigned.
- H2O + NAD+ + Benzaldehyde => 2 H+ + NADH + Benzoate in the cytosol. Benzaldehyde dehydrogenase (EC 1.2.1.29), encoded by WP_045830898.1.
- H2O + NAD+ + 4-Hydroxybenzaldehyde => 4-Hydroxybenzoate + 2 H+ + NADH in the cytosol. VNDH 2 (EC 1.2.1.64), encoded by WP_045830898.1.

Subsystem: Aromatic Compound degradation